A KEGG organism pathway
Organism: Polaribacter reichenbachii (Prokaryotes > Bacteria > Bacteroidota > Polaribacter)
Genes are placed on KEGG's reference pathway by orthology. The organism may not use every step.
Only part of this genome's gene assignments is listed here.

[Reaction sequence 1]
1) D-Glucose 1-phosphate => dTDP-glucose. dTTP + D-Glucose 1-phosphate <=> Diphosphate + dTDP-glucose (R02328, EC 2.7.7.24). Catalysed by glucose-1-phosphate thymidylyltransferase: BW723_02935, BW723_03035, BW723_17160.
2) dTDP-glucose => dTDP-4-oxo-6-deoxy-D-glucose. dTDP-glucose <=> dTDP-4-oxo-6-deoxy-D-glucose + H2O (R06513, EC 4.2.1.46). Catalysed by dTDP-glucose 4,6-dehydratase: BW723_03040.
3) dTDP-4-oxo-6-deoxy-D-glucose <=> dTDP-4-dehydro-beta-L-rhamnose (R06514, EC 5.1.3.13). Catalysed by dTDP-4-dehydrorhamnose 3,5-epimerase: BW723_03030.
4) dTDP-4-dehydro-beta-L-rhamnose => dTDP-L-rhamnose. dTDP-L-rhamnose + NADP+ <=> dTDP-4-dehydro-beta-L-rhamnose + NADPH + H+ (R02777, EC 1.1.1.133). Catalysed by dTDP-4-dehydrorhamnose reductase: BW723_10105.

[Further reactions]
D-Glucose 1-phosphate <=> D-Glucose 6-phosphate (R08639, EC 5.4.2.2). Catalysed by phosphoglucomutase: BW723_10990.

This pathway is Streptomycin biosynthesis - Polaribacter reichenbachii.
KEGG pathway prn00521
Class: Metabolism > Biosynthesis of other secondary metabolites

[Modules complete in this genome]
dTDP-L-Rha biosynthesis, Glc-1P => dTDP-L-Rha (M00793)
